# Wdr74
Organism: Mus musculus (translated from human by orthology)
Identifier: Q8VCG3
Protein name: WD repeat-containing protein 74

Regulation collected from pathway and interaction resources:
1. E2f4 (Transcription factor E2F4) regulates transcription of Wdr74 [HTRIdb; PMID 17531812]
2. Foxp3 (Forkhead box protein P3) regulates transcription of Wdr74 [HTRIdb; PMID 20554955]
3. Binding partners, no direction known: Rgs2 [HPRD, Lit-BM-17, SPIKE; PMID 16169070, 21900206, 17145710]